# Sulfoquinovose metabolism - Halorientalis sp. IM1011
KEGG pathway hali00566
Organism: Halorientalis sp. IM1011 (Prokaryotes > Archaea > Methanobacteriota > Halorientalis)
Projected from a reference pathway through KEGG orthologs, so not all of it need apply to this organism.

## Reactions
* UDP-glucose => UDP-6-sulfoquinovose. UDP-glucose + Sulfite <=> UDP-6-sulfoquinovose + H2O (R05775, EC 3.13.1.1). Catalysed by UDP-sulfoquinovose synthase: BV210_11195.
* (2R)-3-Sulfolactate <=> 3-Sulfopyruvate. (2R)-3-Sulfolactate + NAD+ <=> 3-Sulfopyruvate + NADH + H+ (R07136, EC 1.1.1.37). Catalysed by malate dehydrogenase: BV210_08680.
